Organism: Coleophoma crateriformis. Proteins placed by automatic annotation (unreviewed entries).

Sub-pathway: acetoacetyl-CoA from succinyl-CoA
Step 1 of 1: 3-oxoacid CoA-transferase (EC 2.8.3.5). Genes: BP5796_07246 (A0A3D8RIT6), BP5796_06667 (A0A3D8RPG7)
  a 3-oxo acid + succinyl-CoA = a 3-oxoacyl-CoA + succinate [RHEA:24564]

Pathway: succinyl-CoA degradation (ketone metabolism) in Coleophoma crateriformis.
